A KEGG organism pathway
Organism: Streptococcus mitis (Prokaryotes > Bacteria > Bacilli > Streptococcus)
The steps and any description are KEGG's general ones. This genome's genes are matched to them by orthology.

[Reactions]
  Protoporphyrin => Heme. Protoporphyrin + Fe2+ <=> Heme + 2 H+ (R00310, EC 4.98.1.1). Catalysed by protoporphyrin/coproporphyrin ferrochelatase: hemH (smi_1138).
  Coproporphyrin III => Fe-coproporphyrin III. Fe-coproporphyrin III + 2 H+ <=> Coproporphyrin III + Fe2+ (R11329, EC 4.99.1.9). Catalysed by protoporphyrin/coproporphyrin ferrochelatase: hemH.

The pathway described above: Porphyrin metabolism - Streptococcus mitis
KEGG pathway smb00860
Class: Metabolism > Metabolism of cofactors and vitamins
